AMP biosynthesis via salvage pathway in Lachnoanaerobaculum orale

Class: Purine metabolism. Proteins placed by automatic annotation (unreviewed entries).

Sub-pathway: AMP from ADP
Step 1 of 1: adenylate kinase (EC 2.7.4.3). Genes: adk (EHW90_08685, A0A3P3Q750)
  AMP + ATP = 2 ADP [RHEA:12973]

Sub-pathway: AMP from adenine
Step 1 of 1: adenine phosphoribosyltransferase (EC 2.4.2.7). Genes: apt (EHW90_02785, A0A3P3Q411)
  AMP + diphosphate = 5-phospho-alpha-D-ribose 1-diphosphate + adenine [RHEA:16609]
